A KEGG organism pathway
Organism: Chlamydia gallinacea (Prokaryotes > Bacteria > Chlamydiota > Chlamydia)
Projected from a reference pathway through KEGG orthologs, so not all of it need apply to this organism.

Reactions
  Glycine => L-Serine. 5,10-Methylenetetrahydrofolate + Glycine + H2O <=> Tetrahydrofolate + L-Serine (R00945, EC 2.1.2.1). Catalysed by glycine hydroxymethyltransferase: M787_003055.
  2-Phospho-D-glycerate <=> Phosphoenolpyruvate. 2-Phospho-D-glycerate <=> Phosphoenolpyruvate + H2O (R00658, EC 4.2.1.11). Catalysed by enolase 1/2/3: M787_001655.
  Oxaloacetate => (S)-Malate. (S)-Malate + NAD+ <=> Oxaloacetate + NADH + H+ (R00342, EC 1.1.1.37). Catalysed by malate dehydrogenase: M787_000520.
  (2R)-3-Sulfolactate => 3-Sulfopyruvate. (2R)-3-Sulfolactate + NAD+ <=> 3-Sulfopyruvate + NADH + H+ (R07136, EC 1.1.1.37). Catalysed by malate dehydrogenase: M787_000520.
  Glycerone phosphate <=> D-Fructose 1,6-bisphosphate. D-Fructose 1,6-bisphosphate <=> Glycerone phosphate + D-Glyceraldehyde 3-phosphate (R01068, EC 4.1.2.13). Catalysed by fructose-bisphosphate aldolase, class I: M787_004255.
  D-Fructose 6-phosphate => D-Fructose 1,6-bisphosphate. ATP + D-Fructose 6-phosphate <=> ADP + D-Fructose 1,6-bisphosphate (R00756, EC 2.7.1.11). Catalysed by 6-phosphofructokinase 1: M787_004650.
  L-Serine => 5,10-Methylenetetrahydromethanopterin. L-Serine + 5,6,7,8-Tetrahydromethanopterin <=> 5,10-Methylenetetrahydromethanopterin + Glycine + H2O (R09099, EC 2.1.2.1). Catalysed by glycine hydroxymethyltransferase: M787_003055.
  2-Phospho-D-glycerate <=> 3-Phospho-D-glycerate (R01518, EC 5.4.2.11). Catalysed by 2,3-bisphosphoglycerate-dependent phosphoglycerate mutase: M787_001355.

The pathway described above: Methane metabolism - Chlamydia gallinacea
KEGG pathway cgz00680
Class: Metabolism > Energy metabolism

Methane is metabolized principally by methanotrophs and methanogens in the global carbon cycle. Methanotrophs consume methane as the only source of carbon, while methanogens produce methane as a metabolic byproduct. Methylotrophs, which are microorganisms that can obtain energy for growth by oxidizing one-carbon compounds, such as methanol and methane, are situated between methanotrophs and methanogens. Methanogens can obtain energy for growth by converting a limited number of substrates to methane under anaerobic conditions. Three types of methanogenic pathways are known: CO2 to methane, methanol to methane, and acetate to methane. Methanogens use 2-mercaptoethanesulfonate (CoM; coenzyme M) as the terminal methyl carrier in methanogenesis and have four enzymes for CoM biosynthesis. Coenzyme B-Coenzyme M heterodisulfide reductase (Hdr), requiring for the final reaction steps of methanogenic pathway, is divided into two types: cytoplasmic HdrABC in most methanogens and membrane-bound HdrED in Methanosarcina species. In methanotrophs and methyltrophs methane is oxidized to form formaldehyde, which is at the diverging point for further oxidation to CO2 for energy source and assimilation for biosynthesis. There are three pathways that convert formaldehyde to C2 or C3 compounds: serine pathway, ribulose monophosphate pathway, and xylulose monophosphate pathway. The first two pathways are found in prokaryotes and the third is found in yeast. As a special case of methylotrophs, various amines can be used as carbon sources in trimethylamine metabolism.
